Thiamine diphosphate biosynthesis in Trabulsiella guamensis ATCC 49490

Class: Cofactor biosynthesis. Proteins placed by automatic annotation (unreviewed entries).

Sub-pathway: 4-methyl-5-(2-phosphoethyl)-thiazole from 5-(2-hydroxyethyl)-4-methylthiazole
Step 1 of 1: hydroxyethylthiazole kinase (EC 2.7.1.50). Genes: thiM (GTGU_03589, A0A084ZUC7)
  5-(2-hydroxyethyl)-4-methylthiazole + ATP = 4-methyl-5-(2-phosphooxyethyl)-thiazole + ADP + H(+) [RHEA:24212]

Sub-pathway: thiamine phosphate from 4-amino-2-methyl-5-diphosphomethylpyrimidine and 4-methyl-5-(2-phosphoethyl)-thiazole
Step 1 of 1: thiamine phosphate synthase (EC 2.5.1.3). Genes: thiE (GTGU_03764, A0A084ZT07)
  4-methyl-5-(2-phosphooxyethyl)-thiazole + 4-amino-2-methyl-5-(diphosphooxymethyl)pyrimidine + H(+) = thiamine phosphate + diphosphate [RHEA:22328]
  2-(2-carboxy-4-methylthiazol-5-yl)ethyl phosphate + 4-amino-2-methyl-5-(diphosphooxymethyl)pyrimidine + 2 H(+) = thiamine phosphate + CO2 + diphosphate [RHEA:47848]
  2-[(2R,5Z)-2-carboxy-4-methylthiazol-5(2H)-ylidene]ethyl phosphate + 4-amino-2-methyl-5-(diphosphooxymethyl)pyrimidine + 2 H(+) = thiamine phosphate + CO2 + diphosphate [RHEA:47844]

Sub-pathway: thiamine phosphate from thiamine
Step 1 of 1: thiamine kinase (EC 2.7.1.89). Genes: thiK (GTGU_00888, A0A085AGJ9)
  thiamine + ATP = thiamine phosphate + ADP + H(+) [RHEA:12012]

Sub-pathway: thiamine diphosphate from thiamine phosphate
Step 1 of 1: thiamine-phosphate kinase (EC 2.7.4.16). Genes: thiL (GTGU_01352, A0A085AEL7)
  thiamine phosphate + ATP = thiamine diphosphate + ADP [RHEA:15913]

Not placed at a step:
Member: tRNA uracil 4-sulfurtransferase (EC 2.8.1.4). Genes: thiI (GTGU_01346, A0A085AEL1)
  [ThiI sulfur-carrier protein]-S-sulfanyl-L-cysteine + a uridine in tRNA + 2 reduced [2Fe-2S]-[ferredoxin] + ATP + H(+) = [ThiI sulfur-carrier protein]-L-cysteine + a 4-thiouridine in tRNA + 2 oxidized [2Fe-2S]-[ferredoxin] + AMP + diphosphate [RHEA:24176]
  [ThiS sulfur-carrier protein]-C-terminal Gly-Gly-AMP + S-sulfanyl-L-cysteinyl-[cysteine desulfurase] + AH2 = [ThiS sulfur-carrier protein]-C-terminal-Gly-aminoethanethioate + L-cysteinyl-[cysteine desulfurase] + A + AMP + 2 H(+) [RHEA:43340]
Member: phosphomethylpyrimidine synthase (EC 4.1.99.17). Genes: thiC (GTGU_03765, A0A084ZT08)
  5-amino-1-(5-phospho-beta-D-ribosyl)imidazole + S-adenosyl-L-methionine = 4-amino-2-methyl-5-(phosphooxymethyl)pyrimidine + CO + 5'-deoxyadenosine + formate + L-methionine + 3 H(+) [RHEA:24840]
Member: thiazole synthase (EC 2.8.1.10). Genes: thiG (GTGU_03761, A0A084ZT04)
  [ThiS sulfur-carrier protein]-C-terminal-Gly-aminoethanethioate + 2-iminoacetate + 1-deoxy-D-xylulose 5-phosphate = [ThiS sulfur-carrier protein]-C-terminal Gly-Gly + 2-[(2R,5Z)-2-carboxy-4-methylthiazol-5(2H)-ylidene]ethyl phosphate + 2 H2O + H(+) [RHEA:26297]
Other members. Genes: thiD (GTGU_03590, A0A084ZUC8)
